Ether lipid metabolism in Citrobacter murliniae
Subsystem of 67829.4 (emmamglass/ProbioticsAndWomensHealth), a genome-scale metabolic model of Citrobacter murliniae. It holds 4 reactions and 4 genes.
The model file names no subsystems; reactions are grouped by the subsystem or pathway that their identifiers have in BiGG, VMH, KEGG or MetaCyc, so a group may be only a fragment of its pathway.
The model names genes by KEGG entries, such as geo:Geob_0582. These are probably homologs, not this organism's own genes.

- Plasmenylethanolamine + H2O <=> 2-Acyl-1-(1-alkenyl)-sn-glycero-3-phosphate + H+ + Aminoethanol in the cytosol. R07385 (EC 3.1.4.4), encoded by geo:Geob_0582 or tmb:Thimo_1519.
- H2O + Plasmenylethanolamine <=> 1-Alkenyl-2-acylglycerol + H+ + Phosphoethanolamine in the cytosol. Plasmenylethanolamine ethanolamine phosphohydrolase (EC 3.1.4.3), encoded by nal:B005_3638.
- 1-Radyl-2-acyl-sn-glycero-3-phosphocholine + H2O <=> 1-Alkyl-sn-glycero-3-phosphocholine + Carboxylic acid + H+ in the cytosol. Plasmanylcholine 2-acylhydrolase (EC 3.1.1.4), encoded by cfd:CFNIH1_03760.
- H2O + Plasmenylethanolamine <=> 1-Alkenylglycerophosphoethanolamine + Carboxylic acid + H+ in the cytosol. Plasmenylethanolamine 2-acylhydrolase (EC 3.1.1.4), encoded by cfd:CFNIH1_03760.